Disease: familial partial lipodystrophy type 4
Species: Mus musculus
Database: Rat Genome Database disease ontology annotations
Description: A familial partial lipodystrophy characterized by autosomal dominant inheritance of loss of subcutaneous adipose tissue primarily from the lower limbs, insulin-resistant diabetes mellitus, hypertriglyceridemia, and hypertension that has material basis in mutation in the PLIN1 gene on chromosome 15q26.
Identifier: DOID:0070205
Synonyms: familial partial lipodystrophy associated with PLIN1 mutations; FPLD4; PLIN1-RELATED CONDITION; PLIN1-related familial partial lipodystrophy; PLIN1-related FPLD
Parent terms: is a familial partial lipodystrophy; is a autosomal dominant disease
Evidence codes: ISO sequence orthology

Genes annotated directly (1):
- Plin1 (perilipin 1): ISO from OMIM; ISO from ClinVar PMID:18414213
